Organism: Glaucidium brasilianum. Proteins placed by automatic annotation (unreviewed entries).

Member: alpha-1,3-mannosyl-glycoprotein 2-beta-N-acetylglucosaminyltransferase (EC 2.4.1.101). Genes: Mgat1 (GLABRA_R15031, A0A7L0SGX6)
  N(4)-(alpha-D-Man-(1->3)-[alpha-D-Man-(1->3)-[alpha-D-Man-(1->6)]-alpha-D-Man-(1->6)]-beta-D-Man-(1->4)-beta-D-GlcNAc-(1->4)-beta-D-GlcNAc)-L-asparaginyl-[protein] (N-glucan mannose isomer 5A1,2) + UDP-N-acetyl-alpha-D-glucosamine = N(4)-{beta-D-GlcNAc-(1->2)-alpha-D-Man-(1->3)-[alpha-D-Man-(1->3)-[alpha-D-Man-(1->6)]-alpha-D-Man-(1->6)]-beta-D-Man-(1->4)-beta-D-GlcNAc-(1->4)-beta-D-GlcNAc}-L-asparaginyl-[protein] + UDP + H(+) [RHEA:11456]
Member: alpha-1,6-mannosyl-glycoprotein 2-beta-N-acetylglucosaminyltransferase (EC 2.4.1.143). Genes: Mgat2 (GLABRA_R14787, A0A7L0RYV5)
  an N(4)-{beta-D-GlcNAc-(1->2)-alpha-D-Man-(1->3)-[alpha-D-Man-(1->6)]-beta-D-Man-(1->4)-beta-D-GlcNAc-(1->4)-beta-D-GlcNAc}-L-asparaginyl-[protein] + UDP-N-acetyl-alpha-D-glucosamine = N(4)-{beta-D-GlcNAc-(1->2)-alpha-D-Man-(1->3)-[beta-D-GlcNAc-(1->2)-alpha-D-Man-(1->6)]-beta-D-Man-(1->4)-beta-D-GlcNAc-(1->4)-beta-D-GlcNAc}-L-asparaginyl-[protein] + UDP + H(+) [RHEA:12941]
Member: glycoprotein 6-alpha-L-fucosyltransferase (EC 2.4.1.68). Genes: Fut8 (GLABRA_R14522, A0A7L0RWQ4)
  N(4)-{beta-D-GlcNAc-(1->2)-alpha-D-Man-(1->3)-[beta-D-GlcNAc-(1->2)-alpha-D-Man-(1->6)]-beta-D-Man-(1->4)-beta-D-GlcNAc-(1->4)-beta-D-GlcNAc}-L-asparaginyl-[protein] + GDP-beta-L-fucose = an N(4)-{beta-D-GlcNAc-(1->2)-alpha-D-Man-(1->3)-[beta-D-GlcNAc-(1->2)-alpha-D-Man-(1->6)]-beta-D-Man-(1->4)-beta-D-GlcNAc-(1->4)-[alpha-L-Fuc-(1->6)]-beta-D-GlcNAc}-L-asparaginyl-[protein] + GDP + H(+) [RHEA:12985]
Member: UDP-N-acetylglucosamine--dolichyl-phosphate N-acetylglucosaminephosphotransferase (EC 2.7.8.15). Genes: Dpagt1 (GLABRA_R04167, A0A7L0RZF2)
  a di-trans,poly-cis-dolichyl phosphate + UDP-N-acetyl-alpha-D-glucosamine = an N-acetyl-alpha-D-glucosaminyl-diphospho-di-trans,poly-cis-dolichol + UMP [RHEA:13289]
Member: dolichyldiphosphatase (EC 3.6.1.43). Genes: Dolpp1 (GLABRA_R03053, A0A7L0RDW9)
  a di-trans,poly-cis-dolichyl diphosphate + H2O = a di-trans,poly-cis-dolichyl phosphate + phosphate + H(+) [RHEA:14385]
Member: xylosylprotein 4-beta-galactosyltransferase (EC 2.4.1.133). Genes: B4galt7 (GLABRA_R07469, A0A7L0RFT7)
  3-O-(beta-D-xylosyl)-L-seryl-[protein] + UDP-alpha-D-galactose = 3-O-(beta-D-galactosyl-(1->4)-beta-D-xylosyl)-L-seryl-[protein] + UDP + H(+) [RHEA:15297]
Member: N-acetylgalactosaminide beta-1,3-galactosyltransferase (EC 2.4.1.122). Genes: C1galt1 (GLABRA_R06717, A0A7L0RQ77)
  an N-acetyl-alpha-D-galactosaminyl derivative + UDP-alpha-D-galactose = a beta-D-galactosyl-(1->3)-N-acetyl-alpha-D-galactosaminyl derivative + UDP + H(+) [RHEA:15621]
Member: alpha-1,6-mannosyl-glycoprotein 6-beta-N-acetylglucosaminyltransferase (EC 2.4.1.155). Genes: Mgat5 (GLABRA_R06697, A0A7L0RAS9), Mgat5b (GLABRA_R07656, A0A7L0RL61)
  N(4)-{beta-D-GlcNAc-(1->2)-[beta-D-GlcNAc-(1->4)]-alpha-D-Man-(1->3)-[beta-D-GlcNAc-(1->2)-alpha-D-Man-(1->6)]-beta-D-Man-(1->4)-beta-D-GlcNAc-(1->4)-beta-D-GlcNAc}-L-asparaginyl-[protein] + UDP-N-acetyl-alpha-D-glucosamine = N(4)-{beta-D-GlcNAc-(1->2)-[beta-D-GlcNAc-(1->4)]-alpha-D-Man-(1->3)-[beta-D-GlcNAc-(1->2)-[beta-D-GlcNAc-(1->6)]-alpha-D-Man-(1->6)]-beta-D-Man-(1->4)-beta-D-GlcNAc-(1->4)-beta-D-GlcNAc}-L-asparaginyl-[protein] + UDP + H(+) [RHEA:16921]
Member: dolichyl-phosphate-mannose--protein mannosyltransferase (EC 2.4.1.109). Genes: Pomt1 (GLABRA_R03096, A0A7L0REN6)
  a di-trans,poly-cis-dolichyl beta-D-mannosyl phosphate + L-seryl-[protein] = 3-O-(alpha-D-mannosyl)-L-seryl-[protein] + a di-trans,poly-cis-dolichyl phosphate + H(+) [RHEA:17377]
  a di-trans,poly-cis-dolichyl beta-D-mannosyl phosphate + L-threonyl-[protein] = 3-O-(alpha-D-mannosyl)-L-threonyl-[protein] + a di-trans,poly-cis-dolichyl phosphate + H(+) [RHEA:53396]
Member: N-acetyllactosamine synthase (EC 2.4.1.90). Genes: B4galt2 (GLABRA_R00075, A0A7L0R7P3), B4galt4 (GLABRA_R12830, A0A7L0RLE7), B4galt1 (GLABRA_R07276, A0A7L0SCT2)
  N-acetyl-D-glucosamine + UDP-alpha-D-galactose = beta-D-galactosyl-(1->4)-N-acetyl-D-glucosamine + UDP + H(+) [RHEA:17745]
Member: dolichyl-phosphate beta-D-mannosyltransferase (EC 2.4.1.83). Genes: Dpm1 (GLABRA_R02708, A0A7L0SCA7)
  a di-trans,poly-cis-dolichyl phosphate + GDP-alpha-D-mannose = a di-trans,poly-cis-dolichyl beta-D-mannosyl phosphate + GDP [RHEA:21184]
Member: dolichyl-diphosphooligosaccharide--protein glycotransferase (EC 2.4.99.18). Genes: Stt3b (GLABRA_R02298, A0A7L0RQ46), Stt3a (GLABRA_R01036, A0A7L0S9I0)
  a di-trans,poly-cis-dolichyl diphosphooligosaccharide + L-asparaginyl-[protein] = N(4)-(oligosaccharide-(1->4)-N-acetyl-beta-D-glucosaminyl-(1->4)-N-acetyl-beta-D-glucosaminyl)-L-asparaginyl-[protein] + a di-trans,poly-cis-dolichyl diphosphate + H(+) [RHEA:22980]
Member: galactosylgalactosylxylosylprotein 3-beta-glucuronosyltransferase (EC 2.4.1.135). Genes: B3gat1_0 (GLABRA_R13608, A0A7L0RG93), B3gat1_1 (GLABRA_R12770, A0A7L0RPQ6), B3gat2 (GLABRA_R09954, A0A7L0RTF2)
  3-O-(beta-D-galactosyl-(1->3)-beta-D-galactosyl-(1->4)-beta-D-xylosyl)-L-seryl-[protein] + UDP-alpha-D-glucuronate = 3-O-(beta-D-GlcA-(1->3)-beta-D-Gal-(1->3)-beta-D-Gal-(1->4)-beta-D-Xyl)-L-seryl-[protein] + UDP + H(+) [RHEA:24168]
Member: GDP-Man:Man2GlcNAc2-PP-dolichol alpha-1,6-mannosyltransferase (EC 2.4.1.257); GDP-Man:Man1GlcNAc2-PP-dolichol alpha-1,3-mannosyltransferase (EC 2.4.1.132). Genes: Alg2 (GLABRA_R03936, A0A7L0RIA7)
  an alpha-D-Man-(1->3)-beta-D-Man-(1->4)-beta-D-GlcNAc-(1->4)-alpha-D-GlcNAc-diphospho-di-trans,poly-cis-dolichol + GDP-alpha-D-mannose = an alpha-D-Man-(1->3)-[alpha-D-Man-(1->6)]-beta-D-Man-(1->4)-beta-D-GlcNAc-(1->4)-alpha-D-GlcNAc-diphospho-di-trans,poly-cis-dolichol + GDP + H(+) [RHEA:29519]
  a beta-D-Man-(1->4)-beta-D-GlcNAc-(1->4)-alpha-D-GlcNAc-diphospho-di-trans,poly-cis-dolichol + GDP-alpha-D-mannose = an alpha-D-Man-(1->3)-beta-D-Man-(1->4)-beta-D-GlcNAc-(1->4)-alpha-D-GlcNAc-diphospho-di-trans,poly-cis-dolichol + GDP + H(+) [RHEA:29515]
  an alpha-D-Man-(1->6)-beta-D-Man-(1->4)-beta-D-GlcNAc-(1->4)-alpha-D-GlcNAc-diphospho-di-trans,poly-cis-dolichol + GDP-alpha-D-mannose = an alpha-D-Man-(1->3)-[alpha-D-Man-(1->6)]-beta-D-Man-(1->4)-beta-D-GlcNAc-(1->4)-alpha-D-GlcNAc-diphospho-di-trans,poly-cis-dolichol + GDP + H(+) [RHEA:79027]
  a beta-D-Man-(1->4)-beta-D-GlcNAc-(1->4)-alpha-D-GlcNAc-diphospho-di-trans,poly-cis-dolichol + GDP-alpha-D-mannose = an alpha-D-Man-(1->6)-beta-D-Man-(1->4)-beta-D-GlcNAc-(1->4)-alpha-D-GlcNAc-diphospho-di-trans,poly-cis-dolichol + GDP + H(+) [RHEA:79023]
Member: GDP-Man:Man3GlcNAc2-PP-dolichol alpha-1,2-mannosyltransferase (EC 2.4.1.131). Genes: Alg11 (GLABRA_R14322, A0A7L0RT51)
  an alpha-D-Man-(1->3)-[alpha-D-Man-(1->6)]-beta-D-Man-(1->4)-beta-D-GlcNAc-(1->4)-alpha-D-GlcNAc-diphospho-di-trans,poly-cis-dolichol + 2 GDP-alpha-D-mannose = an alpha-D-Man-(1->2)-alpha-D-Man-(1->2)-alpha-D-Man-(1->3)-[alpha-D-Man-(1->6)]-beta-D-Man-(1->4)-beta-D-GlcNAc-(1->4)-alpha-D-GlcNAc-diphospho-di-trans,poly-cis-dolichol + 2 GDP + 2 H(+) [RHEA:29523]
Member: dolichyl-P-Man:Man5GlcNAc2-PP-dolichol alpha-1,3-mannosyltransferase (EC 2.4.1.258). Genes: Alg3 (GLABRA_R07336, A0A7L0SCB4)
  an alpha-D-Man-(1->2)-alpha-D-Man-(1->2)-alpha-D-Man-(1->3)-[alpha-D-Man-(1->6)]-beta-D-Man-(1->4)-beta-D-GlcNAc-(1->4)-alpha-D-GlcNAc-diphospho-di-trans,poly-cis-dolichol + a di-trans,poly-cis-dolichyl beta-D-mannosyl phosphate = an alpha-D-Man-(1->2)-alpha-D-Man-(1->2)-alpha-D-Man-(1->3)-[alpha-D-Man-(1->3)-alpha-D-Man-(1->6)]-beta-D-Man-(1->4)-beta-D-GlcNAc-(1->4)-alpha-D-GlcNAc-diphospho-di-trans,poly-cis-dolichol + a di-trans,poly-cis-dolichyl phosphate + H(+) [RHEA:29527]
Member: dolichyl-P-Man:Man7GlcNAc2-PP-dolichol alpha-1,6-mannosyltransferase (EC 2.4.1.260). Genes: Alg12 (GLABRA_R01816, A0A7L0S850)
  an alpha-D-Man-(1->2)-alpha-D-Man-(1->2)-alpha-D-Man-(1->3)-[alpha-D-Man-(1->2)-alpha-D-Man-(1->3)-alpha-D-Man-(1->6)]-beta-D-Man-(1->4)-beta-D-GlcNAc-(1->4)-alpha-D-GlcNAc-diphospho-di-trans,poly-cis-dolichol + a di-trans,poly-cis-dolichyl beta-D-mannosyl phosphate = an alpha-D-Man-(1->2)-alpha-D-Man-(1->2)-alpha-D-Man-(1->3)-[alpha-D-Man-(1->2)-alpha-D-Man-(1->3)-[alpha-D-Man-(1->6)]-alpha-D-Man-(1->6)]-beta-D-Man-(1->4)-beta-D-GlcNAc-(1->4)-alpha-D-GlcNAc-diphospho-di-trans,poly-cis-dolichol + a di-trans,poly-cis-dolichyl phosphate + H(+) [RHEA:29535]
Member: dolichyl-P-Glc:Man9GlcNAc2-PP-dolichol alpha-1,3-glucosyltransferase (EC 2.4.1.267). Genes: Alg6 (GLABRA_R11373, A0A7L0S037)
  an alpha-D-Man-(1->2)-alpha-D-Man-(1->2)-alpha-D-Man-(1->3)-[alpha-D-Man-(1->2)-alpha-D-Man-(1->3)-[alpha-D-Man-(1->2)-alpha-D-Man-(1->6)]-alpha-D-Man-(1->6)]-beta-D-Man-(1->4)-beta-D-GlcNAc-(1->4)-alpha-D-GlcNAc-diphospho-di-trans,poly-cis-dolichol + a di-trans,poly-cis-dolichyl beta-D-glucosyl phosphate = an alpha-D-Glc-(1->3)-alpha-D-Man-(1->2)-alpha-D-Man-(1->2)-alpha-D-Man-(1->3)-[alpha-D-Man-(1->2)-alpha-D-Man-(1->3)-[alpha-D-Man-(1->2)-alpha-D-Man-(1->6)]-alpha-D-Man-(1->6)]-beta-D-Man-(1->4)-beta-D-GlcNAc-(1->4)-alpha-D-GlcNAc-diphospho-di-trans,poly-cis-dolichol + a di-trans,poly-cis-dolichyl phosphate + H(+) [RHEA:30635]
Member: glucosylceramide beta-1,4-galactosyltransferase (EC 2.4.1.274). Genes: B4galt5 (GLABRA_R05986, A0A7L0RDJ5), B4galt6 (GLABRA_R05496, A0A7L0RXE4)
  a beta-D-glucosyl-(1<->1')-N-acylsphing-4-enine + UDP-alpha-D-galactose = a beta-D-Gal-(1->4)-beta-D-Glc-(1<->1)-Cer(d18:1(4E)) + UDP + H(+) [RHEA:31495]
Member: protein O-mannose beta-1,4-N-acetylglucosaminyltransferase (EC 2.4.1.312). Genes: Pomgnt2 (GLABRA_R02290, A0A7L0RPY5)
  3-O-(alpha-D-mannosyl)-L-threonyl-[protein] + UDP-N-acetyl-alpha-D-glucosamine = 3-O-(N-acetyl-beta-D-glucosaminyl-(1->4)-alpha-D-mannosyl)-L-threonyl-[protein] + UDP + H(+) [RHEA:37663]
Member: polypeptide N-acetylgalactosaminyltransferase (EC 2.4.1.41). Genes: Galnt7 (GLABRA_R14058, A0A7L0RG12), Galntl6 (GLABRA_R14052, A0A7L0RI32), Galnt16 (GLABRA_R13826, A0A7L0RIU4), Galnt3 (GLABRA_R00267, A0A7L0RJ90), Galnt11 (GLABRA_R10268, A0A7L0RJW1), Galnt14 (GLABRA_R06225, A0A7L0RKR4), Galnt10 (GLABRA_R13857, A0A7L0RRL6), Galnt2 (GLABRA_R06709, A0A7L0RTQ8)
  L-threonyl-[protein] + UDP-N-acetyl-alpha-D-galactosamine = a 3-O-[N-acetyl-alpha-D-galactosaminyl]-L-threonyl-[protein] + UDP + H(+) [RHEA:52424]
  L-seryl-[protein] + UDP-N-acetyl-alpha-D-galactosamine = a 3-O-[N-acetyl-alpha-D-galactosaminyl]-L-seryl-[protein] + UDP + H(+) [RHEA:23956]
Member. Genes: Pomgnt1 (GLABRA_R06183, A0A7L0RR10)
  3-O-(alpha-D-mannosyl)-L-threonyl-[protein] + UDP-N-acetyl-alpha-D-glucosamine = 3-O-(N-acetyl-beta-D-glucosaminyl-(1->2)-alpha-D-mannosyl)-L-threonyl-[protein] + UDP + H(+) [RHEA:54128]
Member. Genes: Fut7 (GLABRA_R09829, A0A7L0S1W3)
  an N-acetyl-alpha-neuraminyl-(2->3)-beta-D-galactosyl-(1->4)-N-acetyl-beta-D-glucosaminyl derivative + GDP-beta-L-fucose = an alpha-Neu5Ac-(2->3)-beta-D-Gal-(1->4)-[alpha-L-Fuc-(1->3)]-beta-D-GlcNAc derivative + GDP + H(+) [RHEA:56076]
Member: 4-galactosyl-N-acetylglucosaminide 3-alpha-L-fucosyltransferase (EC 2.4.1.152); 3-galactosyl-N-acetylglucosaminide 4-alpha-L-fucosyltransferase (EC 2.4.1.65). Genes: Fut3 (GLABRA_R04282, A0A7L0SAH9)
  an N-acetyl-alpha-neuraminyl-(2->3)-beta-D-galactosyl-(1->4)-N-acetyl-beta-D-glucosaminyl derivative + GDP-beta-L-fucose = an alpha-Neu5Ac-(2->3)-beta-D-Gal-(1->4)-[alpha-L-Fuc-(1->3)]-beta-D-GlcNAc derivative + GDP + H(+) [RHEA:56076]
  a beta-D-galactosyl-(1->4)-N-acetyl-beta-D-glucosaminyl derivative + GDP-beta-L-fucose = a beta-D-galactosyl-(1->4)-[alpha-L-fucosyl-(1->3)]-N-acetyl-beta-D-glucosaminyl derivative + GDP + H(+) [RHEA:14257]
  an alpha-Neu5Ac-(2->3)-beta-D-Gal-(1->4)-beta-D-GlcNAc-(1->3)-beta-D-Gal-(1->4)-[alpha-L-Fuc-(1->3)]-beta-D-GlcNAc derivative + GDP-beta-L-fucose = an alpha-Neu5Ac-(2->3)-beta-D-Gal-(1->4)-[alpha-L-Fuc-(1->3)]-beta-D-GlcNAc-(1->3)-beta-D-Gal-(1->4)-[alpha-L-Fuc-(1->3)]-beta-D-GlcNAc derivative + GDP + H(+) [RHEA:52864]
  beta-D-galactosyl-(1->4)-N-acetyl-D-glucosamine + GDP-beta-L-fucose = beta-D-galactosyl-(1->4)-[alpha-L-fucosyl-(1->3)]-N-acetyl-D-glucosamine + GDP + H(+) [RHEA:62824]
  a beta-D-galactosyl-(1->3)-N-acetyl-beta-D-glucosaminyl derivative + GDP-beta-L-fucose = a beta-D-galactosyl-(1->3)-[alpha-L-fucosyl-(1->4)]-N-acetyl-beta-D-glucosaminyl derivative + GDP + H(+) [RHEA:23628]
  an alpha-Neu5Ac-(2->3)-beta-D-Gal-(1->3)-D-GlcNAc derivative + GDP-beta-L-fucose = an alpha-Neu5Ac-(2->3)-beta-D-Gal-(1->3)-[alpha-L-Fuc-(1->4)]-beta-D-GlcNAc derivative + GDP + H(+) [RHEA:62904]
Member: 4-galactosyl-N-acetylglucosaminide 3-alpha-L-fucosyltransferase (EC 2.4.1.152). Genes: Fut9 (GLABRA_R14835, A0A7L0RSV0)
  an N-acetyl-alpha-neuraminyl-(2->3)-beta-D-galactosyl-(1->4)-N-acetyl-beta-D-glucosaminyl derivative + GDP-beta-L-fucose = an alpha-Neu5Ac-(2->3)-beta-D-Gal-(1->4)-[alpha-L-Fuc-(1->3)]-beta-D-GlcNAc derivative + GDP + H(+) [RHEA:56076]
  a beta-D-galactosyl-(1->4)-N-acetyl-beta-D-glucosaminyl derivative + GDP-beta-L-fucose = a beta-D-galactosyl-(1->4)-[alpha-L-fucosyl-(1->3)]-N-acetyl-beta-D-glucosaminyl derivative + GDP + H(+) [RHEA:14257]
  an alpha-Neu5Ac-(2->3)-beta-D-Gal-(1->4)-beta-D-GlcNAc-(1->3)-beta-D-Gal-(1->4)-beta-D-GlcNAc derivative + GDP-beta-L-fucose = an alpha-Neu5Ac-(2->3)-beta-D-Gal-(1->4)-beta-D-GlcNAc-(1->3)-beta-D-Gal-(1->4)-[alpha-L-Fuc-(1->3)]-beta-D-GlcNAc derivative + GDP + H(+) [RHEA:68044]
  a neolactoside nLc4Cer + GDP-beta-L-fucose = a neolactoside III(3)-alpha-Fuc-nLc4Cer + GDP + H(+) [RHEA:48376]
  beta-D-Gal-(1->4)-beta-D-GlcNAc-(1->3)-beta-D-Gal-(1->4)-D-Glc + GDP-beta-L-fucose = beta-D-Gal-(1->4)-[alpha-L-Fuc-(1->3)]-beta-D-GlcNAc-(1->3)-beta-D-Gal-(1->4)-D-Glc + GDP + H(+) [RHEA:77187]
  an alpha-L-Fuc-(1->2)-beta-D-Gal-(1->4)-beta-D-GlcNAc derivative + GDP-beta-L-fucose = an alpha-L-Fuc-(1->2)-beta-D-Gal-(1->4)-[alpha-L-Fuc-(1->3)]-beta-D-GlcNAc derivative + GDP + H(+) [RHEA:77191]
  alpha-N-glycoloylneuraminosyl-(2->3)-beta-D-galactosyl-(1->4)-N-acetyl-beta-D-glucosaminyl-(1->3)-beta-D-galactosyl-(1->4)-N-acetyl-beta-D-glucosaminyl-(1->3)-beta-D-galactosyl-(1->4)-beta-D-glucosyl-(1<->1')-ceramide + GDP-beta-L-fucose = alpha-N-glycoloylneuraminosyl-(2->3)-beta-D-galactosyl-(1->4)-N-acetyl-beta-D-glucosaminyl-(1->3)-beta-D-galactosyl-(1->4)-[alpha-L-fucosyl-(1->3)]-N-acetyl-beta-D-glucosaminyl-(1->3)-beta-D-galactosyl-(1->4)-beta-D-glucosyl-(1<->1')-ceramide + GDP + H(+) [RHEA:48388]
  alpha-D-galactosyl-(1->3)-beta-D-galactosyl-(1->4)-N-acetyl-beta-D-glucosaminyl-(1->3)-beta-D-galactosyl-(1->4)-beta-D-glucosyl-(1<->1')-ceramide + GDP-beta-L-fucose = a neolactoside IV(3)-alpha-Gal,III(3)-alpha-Fuc-nLc4Cer + GDP + H(+) [RHEA:48380]
Member: 4-galactosyl-N-acetylglucosaminide 3-alpha-L-fucosyltransferase (EC 2.4.1.152). Genes: Fut4 (GLABRA_R10811, A0A7L0RBW2)
  an N-acetyl-alpha-neuraminyl-(2->3)-beta-D-galactosyl-(1->4)-N-acetyl-beta-D-glucosaminyl derivative + GDP-beta-L-fucose = an alpha-Neu5Ac-(2->3)-beta-D-Gal-(1->4)-[alpha-L-Fuc-(1->3)]-beta-D-GlcNAc derivative + GDP + H(+) [RHEA:56076]
  a beta-D-galactosyl-(1->4)-N-acetyl-beta-D-glucosaminyl derivative + GDP-beta-L-fucose = a beta-D-galactosyl-(1->4)-[alpha-L-fucosyl-(1->3)]-N-acetyl-beta-D-glucosaminyl derivative + GDP + H(+) [RHEA:14257]
  an alpha-Neu5Ac-(2->3)-beta-D-Gal-(1->4)-beta-D-GlcNAc-(1->3)-beta-D-Gal-(1->4)-beta-D-GlcNAc derivative + GDP-beta-L-fucose = an alpha-Neu5Ac-(2->3)-beta-D-Gal-(1->4)-beta-D-GlcNAc-(1->3)-beta-D-Gal-(1->4)-[alpha-L-Fuc-(1->3)]-beta-D-GlcNAc derivative + GDP + H(+) [RHEA:68044]
  an alpha-Neu5Ac-(2->3)-beta-D-Gal-(1->4)-beta-D-GlcNAc6S derivative + GDP-beta-L-fucose = an alpha-Neu5Ac-(2->3)-beta-D-Gal-(1->4)-[alpha-L-Fuc-(1->3)]-beta-D-GlcNAc6S derivative + GDP + H(+) [RHEA:62004]
Member. Genes: Uggt1 (GLABRA_R11098, A0A7L0RY77)
  N(4)-(alpha-D-Man-(1->2)-alpha-D-Man-(1->2)-alpha-D-Man-(1->3)-[alpha-D-Man-(1->2)-alpha-D-Man-(1->3)-[alpha-D-Man-(1->2)-alpha-D-Man-(1->6)]-alpha-D-Man-(1->6)]-beta-D-Man-(1->4)-beta-D-GlcNAc-(1->4)-beta-D-GlcNAc)-L-asparaginyl-[protein] (N-glucan mannose isomer 9A1,2,3B1,2,3) + UDP-alpha-D-glucose = N(4)-(alpha-D-Glc-(1->3)-alpha-D-Man-(1->2)-alpha-D-Man-(1->2)-alpha-D-Man-(1->3)-[alpha-D-Man-(1->2)-alpha-D-Man-(1->3)-[alpha-D-Man-(1->2)-alpha-D-Man-(1->6)]-alpha-D-Man-(1->6)]-beta-D-Man-(1->4)-beta-D-GlcNAc-(1->4)-beta-D-GlcNAc)-L-asparaginyl-[protein] + UDP + H(+) [RHEA:61304]
Member: peptide-O-fucosyltransferase (EC 2.4.1.221). Genes: Fut10 (GLABRA_R04479, A0A7L0SAH5)
  L-seryl-[protein] + GDP-beta-L-fucose = 3-O-(alpha-L-fucosyl)-L-seryl-[protein] + GDP + H(+) [RHEA:63644]
  L-threonyl-[protein] + GDP-beta-L-fucose = 3-O-(alpha-L-fucosyl)-L-threonyl-[protein] + GDP + H(+) [RHEA:70491]
Member: peptide-O-fucosyltransferase (EC 2.4.1.221). Genes: Fut11 (GLABRA_R05168, A0A7L0RWB5), Pofut1 (GLABRA_R12095, A0A7L0S1Y0)
  L-threonyl-[protein] + GDP-beta-L-fucose = 3-O-(alpha-L-fucosyl)-L-threonyl-[protein] + GDP + H(+) [RHEA:70491]
  L-seryl-[protein] + GDP-beta-L-fucose = 3-O-(alpha-L-fucosyl)-L-seryl-[protein] + GDP + H(+) [RHEA:63644]
Member: polyprenal reductase (EC 1.3.1.94); 3-oxo-5alpha-steroid 4-dehydrogenase (NADP(+)) (EC 1.3.1.22). Genes: Srd5a3 (GLABRA_R03500, A0A7L0RPF0)
  a di-trans,poly-cis-dolichal + NADP(+) = a di-trans,poly-cis-polyprenal + NADPH + H(+) [RHEA:80727]
  17beta-hydroxy-5alpha-androstan-3-one + NADP(+) = testosterone + NADPH + H(+) [RHEA:50820]
  androst-4-ene-3,17-dione + NADPH + H(+) = 5alpha-androstan-3,17-dione + NADP(+) [RHEA:50816]
  a 3-oxo-5alpha-steroid + NADP(+) = a 3-oxo-Delta(4)-steroid + NADPH + H(+) [RHEA:54384]
Other members. Genes: Ogt (GLABRA_R13320, A0A7L0R881), Rpn1 (GLABRA_R07396, A0A7L0R910), Rpn2 (GLABRA_R13426, A0A7L0RB69), Dpm2 (GLABRA_R03075, A0A7L0REG8), Tmtc1 (GLABRA_R05936, A0A7L0RFK8), Alg8 (GLABRA_R06472, A0A7L0RGS1), B4galt3_0 (GLABRA_R12769, A0A7L0RKN3), Pomt2 (GLABRA_R12304, A0A7L0RM97), Galnt1 (GLABRA_R02726, A0A7L0RN02), Tmtc4 (GLABRA_R11193, A0A7L0RNX6), Alg9 (GLABRA_R00561, A0A7L0RNZ3), Galnt13 (GLABRA_R11054, A0A7L0RP29), Ostc (GLABRA_R13964, A0A7L0RPK4), Magt1 (GLABRA_R13464, A0A7L0RSA7), Galnt4 (GLABRA_R14981, A0A7L0RTJ0), Tmtc3 (GLABRA_R07298, A0A7L0RTL9), Galnt8 (GLABRA_R14946, A0A7L0RWH8), Ext1c (GLABRA_R12221, A0A7L0RYL9), Galnt17 (GLABRA_R10132, A0A7L0RYV1), Galnt9 (GLABRA_R07289, A0A7L0RZC8), Tmtc2 (GLABRA_R13156, A0A7L0RZR4), Tusc3 (GLABRA_R14702, A0A7L0S861), Dpm3 (GLABRA_R14970, A0A7L0S8I6), Ddost_0 (GLABRA_R06814, A0A7L0S9B8), Ddost_1 (GLABRA_R15462, A0A7L0S9R9), Dad1 (GLABRA_R10163, A0A7L0SD13), Galnt6 (GLABRA_R12883, A0A7L0SDA4), Ext1 (GLABRA_R01480, A0A7L0SDJ0)

Pathway: protein glycosylation (protein modification) in Glaucidium brasilianum.
